L-lysine biosynthesis via DAP pathway in Niabella drilacis

Class: Amino-acid biosynthesis. Proteins placed by automatic annotation (unreviewed entries).

Sub-pathway: (S)-tetrahydrodipicolinate from L-aspartate
Step 1 of 4: aspartate kinase (EC 2.7.2.4). Genes: SAMN04487894_102110 (A0A1G6KUJ0), SAMN04487894_11841 (A0A1G6ZGF4)
  L-aspartate + ATP = 4-phospho-L-aspartate + ADP [RHEA:23776]
Step 1 of 4: aspartate kinase (EC 2.7.2.4); homoserine dehydrogenase (EC 1.1.1.3). Genes: SAMN04487894_10793 (A0A1G6T4U8)
  L-aspartate + ATP = 4-phospho-L-aspartate + ADP [RHEA:23776]
  L-homoserine + NADP(+) = L-aspartate 4-semialdehyde + NADPH + H(+) [RHEA:15761]
  L-homoserine + NAD(+) = L-aspartate 4-semialdehyde + NADH + H(+) [RHEA:15757]
Step 2 of 4: aspartate-semialdehyde dehydrogenase (EC 1.2.1.11). Genes: asd (SAMN04487894_104311, A0A1G6Q877)
  L-aspartate 4-semialdehyde + phosphate + NADP(+) = 4-phospho-L-aspartate + NADPH + H(+) [RHEA:24284]
Step 3 of 4: 4-hydroxy-tetrahydrodipicolinate synthase (EC 4.3.3.7). Genes: dapA (SAMN04487894_10528, A0A1G6QUU7)
  L-aspartate 4-semialdehyde + pyruvate = (2S,4S)-4-hydroxy-2,3,4,5-tetrahydrodipicolinate + H2O + H(+) [RHEA:34171]

Sub-pathway: DL-2,6-diaminopimelate from LL-2,6-diaminopimelate
Step 1 of 1: diaminopimelate epimerase (EC 5.1.1.7). Genes: dapF (SAMN04487894_1365, A0A1G7C086)
  (2S,6S)-2,6-diaminopimelate = meso-2,6-diaminopimelate [RHEA:15393]

Sub-pathway: L-lysine from DL-2,6-diaminopimelate
Step 1 of 1: diaminopimelate decarboxylase (EC 4.1.1.20). Genes: lysA (SAMN04487894_102152, A0A1G6KYS9)
  meso-2,6-diaminopimelate + H(+) = L-lysine + CO2 [RHEA:15101]
